AGORA2 Pantoea agglomerans MP2: Pyruvate metabolism
Organism: Pantoea agglomerans MP2
24 reactions and 33 genes.
Reactions are grouped by the subsystem they have in other AGORA2 strains.

- Aminoacetaldehyde + H2O + NAD+ <=> Glycine + 2 H+ + NADH in the cytoplasm. aldehyde dehydrogenase (aminoacetaldehyde, nad[c]) (EC 1.2.1.3), encoded by Pantoea_agglomerans_MP2__.RAST.CDS.2646 or Pantoea_agglomerans_MP2__.RAST.CDS.1709. MetaNetX MNXR27865.
- (R)-Acetoin + NAD+ => Diacetyl + H+ + NADH in the cytoplasm. acetoin dehydrogenase (EC 1.1.1.5), encoded by Pantoea_agglomerans_MP2__.RAST.CDS.38. MetaNetX MNXR15024.
- CO2 + NADH + Succinyl-CoA => 2-Oxoglutarate + CoA + NAD+ in the cytoplasm. 2-Oxogluterate synthase (EC 1.2.4.2, 1.8.1.4, 2.3.1.61), encoded by Pantoea_agglomerans_MP2__.RAST.CDS.1278 or Pantoea_agglomerans_MP2__.RAST.CDS.1279. MetaNetX MNXR595.
- D-Glyceraldehyde + H+ + NADH <=> Glycerol + NAD+ in the cytoplasm. alcohol dehydrogenase (glycerol) (EC 1.1.1.1), encoded by Pantoea_agglomerans_MP2__.RAST.CDS.3833 or Pantoea_agglomerans_MP2__.RAST.CDS.1208 or Pantoea_agglomerans_MP2__.RAST.CDS.2360 or Pantoea_agglomerans_MP2__.RAST.CDS.4262 or Pantoea_agglomerans_MP2__.RAST.CDS.874 or Pantoea_agglomerans_MP2__.RAST.CDS.2267 or Pantoea_agglomerans_MP2__.RAST.CDS.509 or Pantoea_agglomerans_MP2__.RAST.CDS.105. MetaNetX MNXR68334.
- H2O + (S)-lactaldehyde + NAD+ => 2 H+ + L-lactate + NADH in the cytoplasm. Lactaldehyde Dehydrogenase (EC 1.2.1.22), encoded by Pantoea_agglomerans_MP2__.RAST.CDS.2117. Rhea 14280; KEGG R01446; MetaNetX MNXR101018.
- 2 Ferricytochrome c + L-lactate => 2 Ferrocytochrome C + 2 H+ + Pyruvate in the cytoplasm. L-Lactate dehydrogenase, irreversible, encoded by Pantoea_agglomerans_MP2__.RAST.CDS.1017.
- D-lactate + NAD+ <=> H+ + NADH + Pyruvate in the cytoplasm. D-Lactate Dehydrogenase (EC 1.1.1.28), encoded by Pantoea_agglomerans_MP2__.RAST.CDS.1350 or Pantoea_agglomerans_MP2__.RAST.CDS.2153. Rhea 16372; KEGG R00704; MetaNetX MNXR101037.
- CoA + Pyruvate => Acetyl-CoA + Formate in the cytoplasm. pyruvate formate lyase (EC 2.3.1.54), encoded by Pantoea_agglomerans_MP2__.RAST.CDS.1458 or Pantoea_agglomerans_MP2__.RAST.CDS.3120 or Pantoea_agglomerans_MP2__.RAST.CDS.1457. MetaNetX MNXR4175.
- Acetaldehyde + CoA + NAD+ <=> Acetyl-CoA + H+ + NADH in the cytoplasm. acetaldehyde dehydrogenase (acetylating) (EC 1.2.1.10), encoded by Pantoea_agglomerans_MP2__.RAST.CDS.2267. MetaNetX MNXR353.
- Acetyl-CoA + Carboxybiotin-carboxyl-carrier protein => Holocarboxylase (biotin covalent bound to Lys residue of apoC) + Malonyl-CoA in the cytoplasm. Acetyl-CoA:carbon-dioxide ligase (ADP-forming) (EC 6.4.1.2), encoded by Pantoea_agglomerans_MP2__.RAST.CDS.931 and Pantoea_agglomerans_MP2__.RAST.CDS.2896. MetaNetX MNXR48676.
- Acetyl-CoA + phosphate <=> Acetyl phosphate + CoA in the cytoplasm. phosphotransacetylase (EC 2.3.1.8), encoded by Pantoea_agglomerans_MP2__.RAST.CDS.2878. MetaNetX MNXR4502.
- Acetate + ATP <=> Acetyl phosphate + ADP in the cytoplasm. acetate kinase (EC 2.7.2.1), encoded by Pantoea_agglomerans_MP2__.RAST.CDS.2877. MetaNetX MNXR390.
- Acetyl phosphate + H2O => Acetate + H+ + phosphate in the cytoplasm. acylphosphatase (2) (EC 3.6.1.7), encoded by Pantoea_agglomerans_MP2__.RAST.CDS.1517. MetaNetX MNXR461.
- H2O + Pyruvate + Ubiquinone-8 => Acetate + CO2 + Ubiquinol-8 in the cytoplasm. pyruvate oxidase (EC 1.2.2.2), encoded by Pantoea_agglomerans_MP2__.RAST.CDS.1439. MetaNetX MNXR55841.
- H+ + Pyruvate => Acetaldehyde + CO2 in the cytoplasm. pyruvate decarboxylase (EC 4.1.1.1), encoded by Pantoea_agglomerans_MP2__.RAST.CDS.2974. MetaNetX MNXR4550.
- H+ + O2 + phosphate + Pyruvate => Acetyl phosphate + CO2 + Hydrogen peroxide in the cytoplasm. pyruvate oxidase (EC 1.2.3.3), encoded by Pantoea_agglomerans_MP2__.RAST.CDS.2630. MetaNetX MNXR4372.
- L-lactate + Ubiquinone-8 => Pyruvate + Ubiquinol-8 in the cytoplasm. L-Lactate dehydrogenase (ubiquinone) (EC 1.1.2.3), encoded by Pantoea_agglomerans_MP2__.RAST.CDS.1017. MetaNetX MNXR55668.
- L-lactate + Menaquinone 8 => Menaquinol 8 + Pyruvate in the cytoplasm. L-Lactate dehydrogenase (menaquinone) (EC 1.1.2.3), encoded by Pantoea_agglomerans_MP2__.RAST.CDS.1017. MetaNetX MNXR69304.
- Dihydroxyacetone phosphate => methylglyoxal + phosphate in the cytoplasm. Methylglyoxal Synthase (EC 4.2.3.3), encoded by Pantoea_agglomerans_MP2__.RAST.CDS.1512. Rhea 17940; KEGG R01016; MetaNetX MNXR101551.
- Reduced glutathione + methylglyoxal => (R)-S-lactoylglutathionate(1-) in the cytoplasm. Lactoylglutathione Lyase (EC 4.4.1.5), encoded by Pantoea_agglomerans_MP2__.RAST.CDS.1879. Rhea 19072; KEGG R02530; MetaNetX MNXR100355.
- H2O + (R)-S-lactoylglutathionate(1-) => Reduced glutathione + H+ + D-lactate in the cytoplasm. Hydroxyacylglutathione Hydrolase (EC 3.1.2.6), encoded by Pantoea_agglomerans_MP2__.RAST.CDS.125 or Pantoea_agglomerans_MP2__.RAST.CDS.949. Rhea 25248; KEGG R01736; MetaNetX MNXR100353.
- 2 Ferricytochrome c + D-lactate => 2 Ferrocytochrome C + 2 H+ + Pyruvate in the cytoplasm. D-Lactate dehydrogenase irreversible (EC 1.1.2.4, 1.1.2.5), encoded by Pantoea_agglomerans_MP2__.RAST.CDS.1350 or Pantoea_agglomerans_MP2__.RAST.CDS.2153. MetaNetX MNXR68632.
- D-lactate + Ubiquinone-8 => Pyruvate + Ubiquinol-8 in the cytoplasm. D-lactate dehydrogenase (EC 1.1.2.4), encoded by Pantoea_agglomerans_MP2__.RAST.CDS.2153 or Pantoea_agglomerans_MP2__.RAST.CDS.1350. MetaNetX MNXR69308.
- H+ + Oxaloacetate + phosphate <=> CO2 + H2O + Phosphoenolpyruvate in the cytoplasm. phosphoenolpyruvate carboxylase, reversible (EC 4.1.1.31), encoded by Pantoea_agglomerans_MP2__.RAST.CDS.3873. MetaNetX MNXR4381.

Genes: Pantoea_agglomerans_MP2__.RAST.CDS.2646, Pantoea_agglomerans_MP2__.RAST.CDS.1709, Pantoea_agglomerans_MP2__.RAST.CDS.2267, Pantoea_agglomerans_MP2__.RAST.CDS.931, Pantoea_agglomerans_MP2__.RAST.CDS.2896, Pantoea_agglomerans_MP2__.RAST.CDS.2877, Pantoea_agglomerans_MP2__.RAST.CDS.38, Pantoea_agglomerans_MP2__.RAST.CDS.1517, Pantoea_agglomerans_MP2__.RAST.CDS.1278, Pantoea_agglomerans_MP2__.RAST.CDS.1279, Pantoea_agglomerans_MP2__.RAST.CDS.3833, Pantoea_agglomerans_MP2__.RAST.CDS.1208, Pantoea_agglomerans_MP2__.RAST.CDS.2360, Pantoea_agglomerans_MP2__.RAST.CDS.4262, Pantoea_agglomerans_MP2__.RAST.CDS.874, Pantoea_agglomerans_MP2__.RAST.CDS.509, Pantoea_agglomerans_MP2__.RAST.CDS.105, Pantoea_agglomerans_MP2__.RAST.CDS.1350, Pantoea_agglomerans_MP2__.RAST.CDS.2153, Pantoea_agglomerans_MP2__.RAST.CDS.125, Pantoea_agglomerans_MP2__.RAST.CDS.949, Pantoea_agglomerans_MP2__.RAST.CDS.2117, Pantoea_agglomerans_MP2__.RAST.CDS.1879, Pantoea_agglomerans_MP2__.RAST.CDS.1017, Pantoea_agglomerans_MP2__.RAST.CDS.1512, Pantoea_agglomerans_MP2__.RAST.CDS.1458, Pantoea_agglomerans_MP2__.RAST.CDS.3120, Pantoea_agglomerans_MP2__.RAST.CDS.1457, Pantoea_agglomerans_MP2__.RAST.CDS.1439, Pantoea_agglomerans_MP2__.RAST.CDS.3873, Pantoea_agglomerans_MP2__.RAST.CDS.2878, Pantoea_agglomerans_MP2__.RAST.CDS.2974, Pantoea_agglomerans_MP2__.RAST.CDS.2630